Nitrate reduction (denitrification) in Pseudomonas nicosulfuronedens

Class: Nitrogen metabolism. Proteins placed by automatic annotation (unreviewed entries).

Sub-pathway: dinitrogen from nitrate
Step 2 of 4: nitrite reductase (NO-forming) (EC 1.7.2.1). Genes: nirK (FAS41_14245, A0A5R9R259)
  nitric oxide + Fe(III)-[cytochrome c] + H2O = Fe(II)-[cytochrome c] + nitrite + 2 H(+) [RHEA:15233]
Step 4 of 4: nitrous-oxide reductase (EC 1.7.2.4). Genes: nosZ (FAS41_14315, A0A5R9R2P8)
  N2 + 2 Fe(III)-[cytochrome c] + H2O = nitrous oxide + 2 Fe(II)-[cytochrome c] + 2 H(+) [RHEA:43108]
